3-deoxy-D-manno-octulosonate biosynthesis in Roseivivax lentus

Class: Carbohydrate biosynthesis. Proteins placed by automatic annotation (unreviewed entries).

Sub-pathway: 3-deoxy-D-manno-octulosonate from D-ribulose 5-phosphate
Step 2 of 3: 3-deoxy-8-phosphooctulonate synthase (EC 2.5.1.55). Genes: kdsA (SAMN05421759_1281, A0A1N7Q4X5)
  D-arabinose 5-phosphate + phosphoenolpyruvate + H2O = 3-deoxy-alpha-D-manno-2-octulosonate-8-phosphate + phosphate [RHEA:14053]
